One subsystem of EMBL GEMs Psychromonas arctica DSM 14288, a genome-scale metabolic model of Psychromonas arctica DSM 14288: 32 reactions and 35 genes.
The model file names no subsystems; reactions are grouped by the subsystem or pathway that their identifiers have in BiGG, VMH, KEGG or MetaCyc, so a group may be only a fragment of its pathway.

1. Cytochrome oxidase bd (ubiquinol-8: 2 protons)
   2 H+ [cytosol] + 0.5 O2 [cytosol] + Ubiquinol-8 [cytosol] => H2O [cytosol] + Ubiquinone-8 [cytosol] + 2 H+ [extracellular space]
   Genes: WP_028868513.1 and WP_028868514.1

2. Cytochrome oxidase bd (ubiquinol-8: 2 protons) (periplasm)
   2 H+ [cytosol] + 0.5 O2 [cytosol] + Ubiquinol-8 [cytosol] => H2O [cytosol] + Ubiquinone-8 [cytosol] + 2 H+ [periplasm]
   Genes: WP_028868513.1 and WP_028868514.1

3. Cytochrome oxidase bo3 (ubiquinol-8: 2.5 protons)
   2.5 H+ [cytosol] + 0.5 O2 [cytosol] + Ubiquinol-8 [cytosol] => H2O [cytosol] + Ubiquinone-8 [cytosol] + 2.5 H+ [extracellular space]
   Genes: WP_028870267.1 and WP_028870268.1 and WP_028870269.1 and WP_028870270.1

4. Cytochrome oxidase bo3 (ubiquinol-8: 4 protons) (periplasm)
   4 H+ [cytosol] + 0.5 O2 [cytosol] + Ubiquinol-8 [cytosol] => H2O [cytosol] + Ubiquinone-8 [cytosol] + 4 H+ [periplasm]
   Genes: WP_028870267.1 and WP_028870268.1 and WP_028870269.1 and WP_028870270.1

5. Glycerol-3-phosphate dehydrogenase (ubiquinone-8)
   Glycerol 3-phosphate + Ubiquinone-8 => Dihydroxyacetone phosphate + Ubiquinol-8  (cytosol)
   Genes: WP_028868555.1

6. Glucose dehydrogenase (ubiquinone-8 as acceptor)
   Ubiquinone-8 [cytosol] + D-Glucose [extracellular space] + H2O [extracellular space] => Ubiquinol-8 [cytosol] + D-Gluconate [extracellular space] + H+ [extracellular space]
   Genes: WP_028867685.1

7. Glucose dehydrogenase (ubiquinone-8 as acceptor) (periplasm)
   Ubiquinone-8 [cytosol] + D-Glucose [periplasm] + H2O [periplasm] => Ubiquinol-8 [cytosol] + D-Gluconate [periplasm] + H+ [periplasm]
   Genes: WP_028867685.1 or WP_028869734.1

8. L-Lactate dehydrogenase (ubiquinone), EC 1.1.2.3
   L-Lactate + Ubiquinone-8 => Pyruvate + Ubiquinol-8  (cytosol)
   Genes: WP_028869691.1

9. Pyruvate oxidase
   H2O + Pyruvate + Ubiquinone-8 => Acetate + CO2 + Ubiquinol-8  (cytosol)
   Genes: WP_028867833.1

10. NADH dehydrogenase (ubiquinone-8 )
   H+ + Nicotinamide adenine dinucleotide - reduced + Ubiquinone-8 => Nicotinamide adenine dinucleotide + Ubiquinol-8  (cytosol)
   Genes: WP_037072222.1

11. NADPH Quinone Reductase (Ubiquinone-8)
   H+ + Nicotinamide adenine dinucleotide phosphate - reduced + Ubiquinone-8 => Nicotinamide adenine dinucleotide phosphate + Ubiquinol-8  (cytosol)
   Genes: WP_028868057.1 or WP_028869606.1

12. NAD transhydrogenase, EC 1.6.1.3
   Nicotinamide adenine dinucleotide + Nicotinamide adenine dinucleotide phosphate - reduced => Nicotinamide adenine dinucleotide - reduced + Nicotinamide adenine dinucleotide phosphate  (cytosol)
   Genes: WP_037071727.1 or (WP_028867758.1 and WP_028867759.1)

13. Nitrite Reductase (NADH), EC 1.7.1.4
   5 H+ + 3 Nicotinamide adenine dinucleotide - reduced + Nitrite => 2 H2O + 3 Nicotinamide adenine dinucleotide + Ammonium  (cytosol)
   Genes: WP_028868176.1 and WP_028868177.1

14. QRr
   H+ + Nicotinamide adenine dinucleotide phosphate - reduced + Ubiquinone => Nicotinamide adenine dinucleotide phosphate + Ubiquinol  (cytosol)
   Genes: WP_028868038.1

15. Succinate dehyrdogenase
   Flavin adenine dinucleotide reduced + Ubiquinone-8 => Flavin adenine dinucleotide oxidized + Ubiquinol-8  (cytosol)
   Genes: WP_028866934.1 and WP_028866935.1 and WP_028866936.1 and WP_028866937.1

16. NAD(P) transhydrogenase, EC 1.6.1.1
   Nicotinamide adenine dinucleotide - reduced [cytosol] + Nicotinamide adenine dinucleotide phosphate [cytosol] + 2 H+ [extracellular space] => 2 H+ [cytosol] + Nicotinamide adenine dinucleotide [cytosol] + Nicotinamide adenine dinucleotide phosphate - reduced [cytosol]
   Genes: WP_028867758.1 and WP_028867759.1

17. NAD(P) transhydrogenase (periplasm), EC 1.6.1.1
   Nicotinamide adenine dinucleotide - reduced [cytosol] + Nicotinamide adenine dinucleotide phosphate [cytosol] + 2 H+ [periplasm] => 2 H+ [cytosol] + Nicotinamide adenine dinucleotide [cytosol] + Nicotinamide adenine dinucleotide phosphate - reduced [cytosol]
   Genes: WP_028867758.1 and WP_028867759.1

18. Thioredoxin reductase (NADPH), EC 1.8.1.9
   H+ + Nicotinamide adenine dinucleotide phosphate - reduced + Oxidized thioredoxin => Nicotinamide adenine dinucleotide phosphate + Reduced thioredoxin  (cytosol)
   Genes: WP_028867189.1 or WP_028867547.1 or WP_028867616.1 or WP_028870303.1 or (WP_025563658.1 and WP_028867616.1) or (WP_028867189.1 and WP_028867616.1)

19. Cytochrome oxidase bd (menaquinol-8: 2 protons) (periplasm)
   2 H+ [cytosol] + Menaquinol 8 [cytosol] + 0.5 O2 [cytosol] => H2O [cytosol] + Menaquinone 8 [cytosol] + 2 H+ [periplasm]
   Genes: WP_028868513.1 and WP_028868514.1

20. Glycerol-3-phosphate dehydrogenase (menaquinone-8)
   Glycerol 3-phosphate + Menaquinone 8 => Dihydroxyacetone phosphate + Menaquinol 8  (cytosol)
   Genes: WP_028868555.1

21. Dimethyl sulfoxide reductase (Menaquinol 8) (periplasm)
   Menaquinol 8 [cytosol] + Dimethyl sulfoxide [periplasm] => Menaquinone 8 [cytosol] + Dimethyl sulfide [periplasm] + H2O [periplasm]

22. L-Lactate dehydrogenase (menaquinone), EC 1.1.2.3
   L-Lactate + Menaquinone 8 => Menaquinol 8 + Pyruvate  (cytosol)
   Genes: WP_028869691.1

23. Tetrathionate Dehydrogenase menaquinone 8  periplasm
   Menaquinol 8 [cytosol] + Tetrathionate [periplasm] => Menaquinone 8 [cytosol] + 2 H+ [periplasm] + 2 Thiosulfate [periplasm]

24. NADH dehydrogenase (menaquinone-8 & 0 protons)
   H+ + Menaquinone 8 + Nicotinamide adenine dinucleotide - reduced => Menaquinol 8 + Nicotinamide adenine dinucleotide  (cytosol)
   Genes: WP_037072222.1

25. Trimethylamine N-oxide reductase (menaquinol 8)
   Menaquinol 8 [cytosol] + H+ [extracellular space] + Trimethylamine N-oxide [extracellular space] => Menaquinone 8 [cytosol] + H2O [extracellular space] + Trimethylamine [extracellular space]
   Genes: WP_028870296.1 and WP_028870297.1

26. Trimethylamine N-oxide reductase (menaquinol 8) (periplasm)
   Menaquinol 8 [cytosol] + H+ [periplasm] + Trimethylamine N-oxide [periplasm] => Menaquinone 8 [cytosol] + H2O [periplasm] + Trimethylamine [periplasm]
   Genes: WP_028870296.1 and WP_028870297.1

27. Fumarate reductase
   Fumarate + Ubiquinol-8 => Ubiquinone-8 + Succinate  (cytosol)
   Genes: WP_028867303.1 and WP_028867304.1 and WP_028867305.1 and WP_051368907.1

28. Succinate dehydrogenase (irreversible)
   Ubiquinone-8 + Succinate => Fumarate + Ubiquinol-8  (cytosol)
   Genes: WP_028866934.1 and WP_028866935.1 and WP_028866936.1 and WP_028866937.1

29. Glycerol-3-phosphate dehydrogenase (demethylmenaquinone-8), EC 1.1.99.5
   2-Demethylmenaquinone 8 + Glycerol 3-phosphate => 2-Demethylmenaquinol 8 + Dihydroxyacetone phosphate  (cytosol)
   Genes: WP_028868555.1

30. Trimethylamine N-oxide reductase (demethylmenaquinol 8)
   2-Demethylmenaquinol 8 [cytosol] + H+ [extracellular space] + Trimethylamine N-oxide [extracellular space] => 2-Demethylmenaquinone 8 [cytosol] + H2O [extracellular space] + Trimethylamine [extracellular space]
   Genes: WP_028870296.1 and WP_028870297.1

31. NADH dehydrogenase (demethylmenaquinone-8 & 0 protons)
   2-Demethylmenaquinone 8 + H+ + Nicotinamide adenine dinucleotide - reduced => 2-Demethylmenaquinol 8 + Nicotinamide adenine dinucleotide  (cytosol)
   Genes: WP_037072222.1

32. Trimethylamine N-oxide reductase (demethylmenaquinol 8) (periplasm)
   2-Demethylmenaquinol 8 [cytosol] + H+ [periplasm] + Trimethylamine N-oxide [periplasm] => 2-Demethylmenaquinone 8 [cytosol] + H2O [periplasm] + Trimethylamine [periplasm]
   Genes: WP_028870296.1 and WP_028870297.1

Subsystem: Oxidative Phosphorylation